A KEGG organism pathway
Organism: Pseudomonas shahriarae (Prokaryotes > Bacteria > other Gammaproteobacteria > Pseudomonas)
Genes are placed on KEGG's reference pathway by orthology. The organism may not use every step.

Reactions
- UDP-glucose <=> UDP-glucuronate. UDP-glucose + H2O + 2 NAD+ <=> UDP-glucuronate + 2 NADH + 2 H+ (R00286, EC 1.1.1.22). Catalysed by UDPglucose 6-dehydrogenase: HU773_014155.
- D-Xylulose <=> D-Xylulose 5-phosphate. ATP + D-Xylulose <=> ADP + D-Xylulose 5-phosphate (R01639, EC 2.7.1.17). Catalysed by xylulokinase: xylB (HU773_014410).
- D-Glucose 1-phosphate => UDP-glucose. UTP + D-Glucose 1-phosphate <=> Diphosphate + UDP-glucose (R00289, EC 2.7.7.9). Catalysed by UTP--glucose-1-phosphate uridylyltransferase: galU (HU773_012920).
- 2,5-Dioxopentanoate => 2-Oxoglutarate. 2,5-Dioxopentanoate + NADP+ + H2O <=> 2-Oxoglutarate + NADPH + H+ (R00264, EC 1.2.1.26). Catalysed by 2,5-dioxopentanoate dehydrogenase: HU773_016150.
- 2,5-Dioxopentanoate => 2-Oxoglutarate. 2,5-Dioxopentanoate + NAD+ + H2O <=> 2-Oxoglutarate + NADH + H+ (R11768, EC 1.2.1.-). Catalysed by alpha-ketoglutaric semialdehyde dehydrogenase: HU773_023565.
- D-Ribulose 5-phosphate <=> D-Xylulose 5-phosphate (R01529, EC 5.1.3.1). Catalysed by ribulose-phosphate 3-epimerase: rpe (HU773_025375).
- D-Ribulose <=> D-Ribulose 5-phosphate. ATP + D-Ribulose <=> ADP + D-Ribulose 5-phosphate (R01526, EC 2.7.1.16). Catalysed by ribulokinase: HU773_017755.
- D-Ribulose 1-phosphate <=> Glycerone phosphate + Glycolaldehyde (R12696, EC 4.1.2.17). Catalysed by L-fuculose-phosphate aldolase: HU773_007335.
- L-Ribulose <=> L-Ribulose 5-phosphate. ATP + L-Ribulose <=> ADP + L-Ribulose 5-phosphate (R02439, EC 2.7.1.16). Catalysed by ribulokinase: HU773_017755.

The pathway described above: Pentose and glucuronate interconversions - Pseudomonas shahriarae
KEGG pathway pshh00040
Class: Metabolism > Carbohydrate metabolism
